Carbohydrate-active enzymes of one genome, by CAZy family (locus or protein name [GenBank protein]).
Glycoside Hydrolases (GH) in 24 proteins; GlycosylTransferases (GT) in 38 proteins; Polysaccharide Lyases (PL) in 2 proteins; Carbohydrate Esterases (CE) in 3 proteins; Auxiliary Activitys (AA) in 1 proteins; Carbohydrate-Binding Modules (CBM) in 3 proteins

GH3 (1): JW301_08190 (NagZ) [QSC11904.1]
GH4 (1): JW301_18550 [QSC10287.1]
GH8 (1): JW301_00310 [QSC10495.1]
GH23 (4): JW301_03315 (SltY) [QSC11029.1]; JW301_05270 (MltC) [QSC11383.1]; JW301_13790 (MltF) [QSC09415.1]; JW301_08845 [QSC12032.1]
GH23+CBM50+CBM50 (1): JW301_04375 (MltD) [QSC11230.1]
GH24 (2): JW301_06200 [QSC11543.1]; JW301_08390 [QSC11944.1]
GH32 (1): JW301_15100 [QSC09658.1]
GH33 (1): JW301_18480 [QSC10276.1]
GH65 (1): JW301_04690 [QSC11289.1]
GH73 (2): JW301_12075 (FlgJ) [QSC09108.1]; JW301_17115 [QSC10019.1]
GH102 (1): JW301_15705 (MltA) [QSC09765.1]
GH103 (1): JW301_09435 [QSC12138.1]
GH105 (1): JW301_14810 [QSC09604.1]
GH154 (1): JW301_14875 [QSC09617.1]
GHnc (5): JW301_19580 [QSC12417.1]; JW301_20110 [QSC12451.1]; JW301_16855 [QSC09971.1]; JW301_05070 [QSC11348.1]; JW301_08150 (MltG) [QSC11896.1]
GT2 (8): JW301_14675 (BcsA) [QSC09577.1]; JW301_00595 [QSC10547.1]; JW301_16440 [QSC09901.1]; JW301_08930 (ArnC) [QSC12047.1]; JW301_00945 [QSC10614.1]; JW301_00735 [QSC10574.1]; JW301_00710 [QSC10569.1]; JW301_00280 (BcsA) [QSC10489.1]
GT4 (9): JW301_00790 [QSC10584.1]; JW301_00575 [QSC10544.1]; JW301_00560 [QSC10541.1]; JW301_00795 [QSC10585.1]; JW301_00570 [QSC10543.1]; JW301_19190 (fragment) [QSC10391.1]; JW301_00610 [QSC10550.1]; JW301_00615 [QSC10551.1]; JW301_00625 [QSC10552.1]
GT9 (5): JW301_00620 [QSC12221.1]; JW301_00640 (RfaC) [QSC10555.1]; JW301_00645 (RfaF) [QSC10556.1]; JW301_00605 (RfaQ) [QSC10549.1]; JW301_00635 [QSC10554.1]
GT19 (1): JW301_15535 (LpxB) [QSC09735.1]
GT26 (1): JW301_01520 (RffM) [QSC10706.1]
GT28 (1): JW301_14535 (MurG) [QSC09549.1]
GT30 (1): JW301_00600 (WaaA) [QSC10548.1]
GT51 (4): JW301_04310 (MrcB) [QSC11217.1]; JW301_19285 (MrcA) [QSC10408.1]; JW301_13660 (PbpC) [QSC09390.1]; JW301_03145 (MtgA) [QSC10996.1]
GT56 (1): JW301_01510 [QSC10704.1]
GT83 (2): JW301_04630 (ArnT) [QSC11277.1]; JW301_08945 (ArnT) [QSC12050.1]
GT119 (2): JW301_05835 (MrdB) [QSC11479.1]; JW301_14540 (FtsW) [QSC09550.1]
GT120 (1): JW301_01515 (WzyE) [QSC10705.1]
GT121 (1): JW301_00580 (RfaL) [QSC10545.1]
GTnc (1): JW301_00565 [QSC10542.1]
PL8 (2): JW301_14800 [QSC09602.1]; JW301_14805 [QSC09603.1]
CE9 (2): JW301_14825 (NagA) [QSC09607.1]; JW301_06010 (NagA) [QSC11506.1]
CE11 (1): JW301_14505 (LpxC) [QSC12330.1]
AA10 (1): JW301_17090 [QSC10014.1]
CBM50 (2): JW301_09345 (MepM) [QSC12121.1]; JW301_15335 (NlpD) [QSC09701.1]

This is Proteus mirabilis PM52260.